# Carbapenem biosynthesis - Nissabacter sp. SGAir0207
KEGG pathway nig00332
Organism: Nissabacter sp. SGAir0207 (Prokaryotes > Bacteria > Enterobacteria > Nissabacter)
Genes are placed on KEGG's reference pathway by orthology. The organism may not use every step.
Class: Metabolism > Biosynthesis of other secondary metabolites

Carbapenems are broad-spectrum beta-lactam antibiotics, which are often considered as the antibiotics of last resort. A naturally occurring carbapenem, thienamycin, was first discovered in Streptomyces cattleya. This diagram shows how a simple carbapenem, carbapenem-3-carboxylate, is synthesized from malonyl-CoA and pyrroline-5-carboxylate. For structurally complex carbapenems, such as thienamycin, olivanic acid, epi-thienamycin and carbapenems of the OA-6129 group, uncertainty remains about the mechanism and timing for the inversion of the C-5 carbapenam bridgehead, the desaturation of the C-2/C-3 bond and the attachment of the C-2 and C-6 side chains.

Reactions:
* L-Glutamate => L-Glutamyl 5-phosphate. ATP + L-Glutamate <=> ADP + L-Glutamyl 5-phosphate (R00239, EC 2.7.2.11). Catalysed by glutamate 5-kinase: C1N62_13190.
* L-Glutamyl 5-phosphate => L-Glutamate 5-semialdehyde. L-Glutamate 5-semialdehyde + Orthophosphate + NADP+ <=> L-Glutamyl 5-phosphate + NADPH + H+ (R03313, EC 1.2.1.41). Catalysed by glutamate-5-semialdehyde dehydrogenase: proA (C1N62_13185).
